Transport, Outer Membrane Porin in Sulfitobacter donghicola DSW 25 KCTC 12864 JCM 14565
Subsystem of EMBL GEMs Sulfitobacter donghicola DSW 25 KCTC 12864 JCM 14565, a genome-scale metabolic model of Sulfitobacter donghicola DSW 25 KCTC 12864 JCM 14565. It holds 60 reactions and 3 genes.
The model file names no subsystems; reactions are grouped by the subsystem or pathway that their identifiers have in BiGG, VMH, KEGG or MetaCyc, so a group may be only a fragment of its pathway.

reaction | equation | compartment | EC | gene rule | PMID
3PEPTtex: LalaDgluMdap (tripeptide) transport via diffusion (extracellular to periplasm) | L-alanine-D-glutamate-meso-2,6-diaminoheptanedioate [extracellular space] <=> L-alanine-D-glutamate-meso-2,6-diaminoheptanedioate [periplasm] | several | - | - | -
4PEPTtex: LalaDgluMdapDala (pentapeptide) transport via diffusion (extracellular to periplasm) | L-alanine-D-glutamate-meso-2,6-diaminoheptanedioate-D-alanine [extracellular space] <=> L-alanine-D-glutamate-meso-2,6-diaminoheptanedioate-D-alanine [periplasm] | several | - | - | -
ACtex: Acetate transport via diffusion (extracellular to periplasm) | Acetate [extracellular space] <=> Acetate [periplasm] | several | - | WP_025059626.1 or WP_052033237.1 | -
AGMtex: Agmatine transport via diffusion (extracellular to periplasm) | Agmatine [extracellular space] <=> Agmatine [periplasm] | several | - | - | -
ANHGMtex: GlcNAc-anhMurNAc transport via diffusion (extracellular to periplasm) | N-Acetyl-D-glucosamine(anhydrous)N-Acetylmuramic acid [extracellular space] <=> N-Acetyl-D-glucosamine(anhydrous)N-Acetylmuramic acid [periplasm] | several | - | - | -
ASPtex: L-aspartate transport via diffusion (extracellular to periplasm) | L-Aspartate [extracellular space] <=> L-Aspartate [periplasm] | several | - | - | -
BUTtex: Butyrate transport via diffusion (extracellular to periplasm) | Butyrate (n-C4:0) [extracellular space] <=> Butyrate (n-C4:0) [periplasm] | several | - | WP_025059626.1 or WP_052033237.1 | -
CA2tex: Calcium (Ca+2) transport via diffusion (extracellular to periplasm) | Calcium [extracellular space] <=> Calcium [periplasm] | several | 3.6.3.8 | WP_025059626.1 or WP_052033237.1 | -
CGLYtex: L-Cysteinylglycine transport via diffusion (extracellular to periplasm) | Cys-Gly [extracellular space] <=> Cys-Gly [periplasm] | several | - | - | -
CLtex: Chloride (Cl-1) transport via diffusion (extracellular to periplasm) | Chloride [extracellular space] <=> Chloride [periplasm] | several | - | WP_025059626.1 or WP_052033237.1 | -
CO2tex: CO2 transport via diffusion (extracellular to periplasm) | CO2 [extracellular space] <=> CO2 [periplasm] | several | - | WP_025059626.1 or WP_052033237.1 | -
COBALT2tex: Cobalt (Co+2) transport via diffusion (extracellular to periplasm) | Co2+ [extracellular space] <=> Co2+ [periplasm] | several | - | WP_025059626.1 or WP_052033237.1 | -
CU2tex: Copper (Cu+2) transport via diffusion (extracellular to periplasm) | Cu2+ [extracellular space] <=> Cu2+ [periplasm] | several | - | WP_025059626.1 or WP_052033237.1 | -
CYStex: L-cysteine transport via diffusion (extracellular to periplasm) | L-Cysteine [extracellular space] <=> L-Cysteine [periplasm] | several | - | - | -
DALAtex: D-Alanine transport via diffusion (extracellular to periplasm) | D-Alanine [extracellular space] <=> D-Alanine [periplasm] | several | - | - | -
DCAtex: Decanoate transport via diffusion (extracellular to periplasm) | Decanoate (n-C10:0) [extracellular space] <=> Decanoate (n-C10:0) [periplasm] | several | - | - | -
ETOHtex: Ethanol transport via diffusion (extracellular to periplasm) | Ethanol [extracellular space] <=> Ethanol [periplasm] | several | - | WP_025059626.1 or WP_052033237.1 | -
FE2tex: Iron (II) transport via diffusion (extracellular to periplasm) | Fe2+ [extracellular space] <=> Fe2+ [periplasm] | several | - | WP_025059626.1 or WP_052033237.1 | -
FE3tex: Iron (III) transport via diffusion (extracellular to periplasm) | Fe3+ [extracellular space] <=> Fe3+ [periplasm] | several | - | WP_025059626.1 or WP_052033237.1 | -
FORtex: Formate transport via diffusion (extracellular to periplasm) | Formate [extracellular space] <=> Formate [periplasm] | several | - | WP_025059626.1 or WP_052033237.1 | -
G3PCtex: Glycero-3-phosphocholine transport via diffusion (extracellular to periplasm) | Sn-Glycero-3-phosphocholine [extracellular space] <=> Sn-Glycero-3-phosphocholine [periplasm] | several | - | - | -
G3PItex: Glycero-3-phospho-1-inositol transport via diffusion (extracellular to periplasm) | Sn-Glycero-3-phospho-1-inositol [extracellular space] <=> Sn-Glycero-3-phospho-1-inositol [periplasm] | several | - | - | -
G3PStex: Glycerophosphserine transport via diffusion (extracellular to periplasm) | Glycerophosphoserine [extracellular space] <=> Glycerophosphoserine [periplasm] | several | - | - | -
GLCtex: Glucose transport via diffusion (extracellular to periplasm) | D-Glucose [extracellular space] <=> D-Glucose [periplasm] | several | - | - | -
GLCURtex: D-glucuronat transport via diffusion (extracellular to periplasm) | D-Glucuronate [extracellular space] <=> D-Glucuronate [periplasm] | several | - | WP_025059626.1 or WP_052033237.1 | -
GLUtex: L-glutamate transport via diffusion (extracellular to periplasm) | L-Glutamate [extracellular space] <=> L-Glutamate [periplasm] | several | - | - | -
GLYC2Ptex: Glycerol-2-phosphate transport via diffusion (extracellular to periplasm) | Glycerol 2-phosphate [extracellular space] <=> Glycerol 2-phosphate [periplasm] | several | - | - | -
GLYCtex: Glycerol transport via diffusion (extracellular to periplasm) | Glycerol [extracellular space] <=> Glycerol [periplasm] | several | - | WP_025059626.1 or WP_052033237.1 | -
GTHRDtex: Glutathione transport via diffusion (extracellular to periplasm) | Reduced glutathione [extracellular space] <=> Reduced glutathione [periplasm] | several | - | - | -
H2Otex: H2O transport via diffusion (extracellular to periplasm) | H2O [extracellular space] <=> H2O [periplasm] | several | - | WP_025059626.1 or WP_025059890.1 or WP_052033237.1 (can also be spontaneous) | -
H2Stex: H2s transport via diffusion (extracellular to periplasm) | Hydrogen sulfide [extracellular space] <=> Hydrogen sulfide [periplasm] | several | - | - | -
H2tex: Hydrogen transport via diffusion (extracellular to periplasm) | H2 [extracellular space] <=> H2 [periplasm] | several | - | WP_025059626.1 or WP_052033237.1 | -
Htex: Proton transport via diffusion (extracellular to periplasm) | H+ [extracellular space] <=> H+ [periplasm] | several | - | WP_025059626.1 or WP_052033237.1 | -
HYXNtex: Hypoxanthine transport via diffusion (extracellular to periplasm) | Hypoxanthine [extracellular space] <=> Hypoxanthine [periplasm] | several | - | WP_025059626.1 or WP_052033237.1 | -
ILEtex: L-isoleucine transport via diffusion (extracellular to periplasm) | L-Isoleucine [extracellular space] <=> L-Isoleucine [periplasm] | several | - | WP_025059626.1 or WP_052033237.1 | -
Ktex: Potassium transport via diffusion (extracellular to periplasm) | Potassium [extracellular space] <=> Potassium [periplasm] | several | - | WP_025059626.1 or WP_052033237.1 | -
LEUtex: L-leucine transport via diffusion (extracellular to periplasm) | L-Leucine [extracellular space] <=> L-Leucine [periplasm] | several | - | WP_025059626.1 or WP_052033237.1 | -
LYStex: L-lysine transport via diffusion (extracellular to periplasm) | L-Lysine [extracellular space] <=> L-Lysine [periplasm] | several | - | WP_025059626.1 or WP_052033237.1 | -
MEOHtex: Methanol transport via diffusion (extracellular to periplasm) | Methanol [extracellular space] <=> Methanol [periplasm] | several | - | WP_025059626.1 or WP_052033237.1 | -
MG2tex: Magnesium (Mg+2) transport via diffusion (extracellular to periplasm) | Magnesium [extracellular space] <=> Magnesium [periplasm] | several | - | WP_025059626.1 or WP_052033237.1 | -
MNtex: Manganese (Mn+2) transport via diffusion (extracellular to periplasm) | Mn2+ [extracellular space] <=> Mn2+ [periplasm] | several | - | WP_025059626.1 or WP_052033237.1 | -
MOBDtex: Molybdate transport via diffusion (extracellular to periplasm) | Molybdate [extracellular space] <=> Molybdate [periplasm] | several | - | WP_025059626.1 or WP_052033237.1 | -
NAtex: Sodium transport via diffusion (extracellular to periplasm) | Sodium [extracellular space] <=> Sodium [periplasm] | several | - | WP_025059626.1 or WP_052033237.1 | -
NH4tex: Ammonia transport via diffusion (extracellular to periplasm) | Ammonium [extracellular space] <=> Ammonium [periplasm] | several | - | WP_025059626.1 or WP_052033237.1 (can also be spontaneous) | -
NI2tex: Nickel transport via diffusion (extracellular to periplasm) | Nickel [extracellular space] <=> Nickel [periplasm] | several | - | WP_025059626.1 or WP_052033237.1 | -
NO2tex: Nitrite transport via diffusion (extracellular to periplasm) | Nitrite [extracellular space] <=> Nitrite [periplasm] | several | - | WP_025059626.1 or WP_052033237.1 | -
NO3tex: Nitrate transport via diffusion (extracellular to periplasm) | Nitrate [extracellular space] <=> Nitrate [periplasm] | several | - | WP_025059626.1 or WP_052033237.1 | -
OCTAtex: Octanoate transport via diffusion (extracellular to periplasm) | Octanoate (n-C8:0) [extracellular space] <=> Octanoate (n-C8:0) [periplasm] | several | - | - | -
PItex: Phosphate transport via diffusion (extracellular to periplasm) | Phosphate [extracellular space] <=> Phosphate [periplasm] | several | - | WP_025059626.1 or WP_052033237.1 | -
PPAtex: Propionate transport via diffusion | Propionate (n-C3:0) [extracellular space] <=> Propionate (n-C3:0) [periplasm] | several | - | WP_025059626.1 or WP_052033237.1 | -
PROGLYtex: L-Prolinylglycine transport via diffusion (extracellular to periplasm) | L-Prolinylglycine [extracellular space] <=> L-Prolinylglycine [periplasm] | several | - | - | -
PROtex: L-proline transport via diffusion (extracellular to periplasm) | L-Proline [extracellular space] <=> L-Proline [periplasm] | several | - | - | -
PYRtex: Pyruvate transport via diffusion (extracellular to periplasm) | Pyruvate [extracellular space] <=> Pyruvate [periplasm] | several | - | WP_025059626.1 or WP_052033237.1 | -
SO3tex: Sulfite transport via diffusion (extracellular to periplasm) | Sulfite [extracellular space] <=> Sulfite [periplasm] | several | - | WP_025059626.1 or WP_052033237.1 | -
SO4tex: Sulfate transport via diffusion (extracellular to periplasm) | Sulfate [extracellular space] <=> Sulfate [periplasm] | several | - | WP_025059626.1 or WP_052033237.1 | -
SPMDtex: Spermidine transport via diffusion (extracellular to periplasm) | Spermidine [extracellular space] <=> Spermidine [periplasm] | several | - | - | -
TSULtex: Thiosulfate transport via diffusion (extracellular to periplasm) | Thiosulfate [extracellular space] <=> Thiosulfate [periplasm] | several | - | WP_025059626.1 or WP_052033237.1 | -
VALtex: L-valine transport via diffusion (extracellular to periplasm) | L-Valine [extracellular space] <=> L-Valine [periplasm] | several | - | WP_025059626.1 or WP_052033237.1 | -
XYLUtex: L-xylulose transport via diffusion (extracellular to periplasm) | L-Xylulose [extracellular space] <=> L-Xylulose [periplasm] | several | - | - | -
Zn2tex: Zinc (Zn+2) transport via diffusion (extracellular to periplasm) | Zinc [extracellular space] <=> Zinc [periplasm] | several | - | WP_025059626.1 or WP_052033237.1 | -

Genes: WP_025059626.1, WP_052033237.1, WP_025059890.1